Vesicle trafficking > post-Golgi trafficking > clathrin coated vesicle (CCV) machinery > AP-4 vacuole cargo adaptor complex > medium subunit mu (AP4M)
Phyllostachys edulis, MapMan bin assignment (PLAZA 5.0)

Identifier: 22.3.1.5.3
Parent bin: Vesicle trafficking > post-Golgi trafficking > clathrin coated vesicle (CCV) machinery > AP-4 vacuole cargo adaptor complex

Genes assigned to this bin (2):
- PH02Gene10623
- PH02Gene49845
